Organism: Ipomoea triloba

Inferred computationally, by protein orthology, from the curated rice pathway; names of forms and residue numbers follow that pathway's proteins.

Steps, following the curated links (steps without a link are placed after those that make their inputs):

Step 1: L-Glu converts to NAcGlu
Inputs: L-Glu + Ac-CoA
Outputs: NAcGlu + CoA-SH
Compartment: plastid stroma
Enzyme or catalyst: Homologues of Aminoacid-N-acetyltransferase, L-glutamate N-acetyltransferase activity, acting on acetyl-CoA as donor (EC 2.3.1.1)
Where:
  L-Glu = L-glutamate(1-)
  Ac-CoA = acetyl-CoA(4-)
  NAcGlu = N-acetyl-L-glutamic acid
  CoA-SH = coenzyme A(4-)
  Homologues of Aminoacid-N-acetyltransferase = any of LOC116011958, LOC116020966
Next: step 2

Step 2: Conversion of NAcGlu to N-acetylglutamyl phosphate
Inputs: NAcGlu + ATP
Outputs: N-acetylglutamyl-phosphate + ADP
Compartment: plastid stroma
Enzyme or catalyst: Homologues of acetylglutamate kinase, acetylglutamate kinase activity (EC 2.7.2.8)
Where:
  N-acetylglutamyl-phosphate = N-acetyl-L-gamma-glutamyl phosphate
  Homologues of acetylglutamate kinase = any of LOC116000332, LOC116020852
Next: step 3

Step 3: Conversion of N-acetylglutamyl phosphate to N-acetyl-L-glutamate-5-semialdehyde
Inputs: N-acetylglutamyl-phosphate + NADPH
Outputs: N-acetyl-L-glutamate 5-semialdehyde + NADP+ + Pi
Compartment: plastid stroma
Enzyme or catalyst: LOC116013866, N-acetyl-gamma-glutamyl-phosphate reductase (NADP+) activity (EC 1.2.1.38)
Where:
  N-acetyl-L-glutamate 5-semialdehyde = 2-acetamido-5-oxopentanoic acid
Next: step 4

Step 4: Conversion of L-Glu to N-acetyl-L-ornithine
Inputs: L-Glu + N-acetyl-L-glutamate 5-semialdehyde
Outputs: N-acetyl-L-ornithine + 2OG
Compartment: plastid stroma
Enzyme or catalyst: LOC116007287, aspartate-semialdehyde dehydrogenase (NADP+) activity (EC 1.2.1.11)
Where:
  N-acetyl-L-ornithine = N(2)-acetyl-L-ornithine
  2OG = 2-oxoglutarate(2-)
Next: step 5, step 6

Step 5: Synthesis of L-Ornithine catalyzed by acetyltransferase
Inputs: N-acetyl-L-ornithine + L-Glu
Outputs: L-Orn + NAcGlu
Compartment: plastid stroma
Enzyme or catalyst: LOC116031451, L-glutamate N-acetyltransferase activity, acting on acetyl-L-ornithine as donor (EC 2.3.1.35)
Where:
  L-Orn = L-ornithinium(1+)

Step 6: Synthesis of L-Ornithine catalyzed by deacetylase
Inputs: N-acetyl-L-ornithine + H2O
Outputs: L-Orn + CH3COO-
Compartment: plastid stroma
Enzyme or catalyst: LOC116003181, acetylornithine deacetylase activity (EC 3.5.1.16)
Where:
  CH3COO- = acetic acid

Step 7: Conversion of L-citrulline to L-argininosuccinate
Inputs: L-Asp + L-Cit + ATP
Outputs: N-(L-Arginino)succinate + PPi + adenosine 5'-monophosphate
Compartment: plastid stroma
Enzyme or catalyst: LOC116026848, argininosuccinate synthase activity (EC 6.3.4.5)
Where:
  L-Asp = L-aspartate(1-)
  L-Cit = L-citrulline zwitterion
  N-(L-Arginino)succinate = (N(omega)-L-arginino)succinate(1-)

Members (9): LOC116000332, LOC116003181, LOC116007287, LOC116011958, LOC116013866, LOC116020852, LOC116020966, LOC116026848, LOC116031451

Pathway: Arginine biosynthesis
Plant Reactome R-ITR-1119263; GO: obsolete L-arginine biosynthetic process via ornithine (GO:0042450)

Parent pathway: Amino acid biosynthesis